A KEGG organism pathway
Organism: Flavobacterium endoglycinae (Prokaryotes > Bacteria > Bacteroidota > Flavobacterium)
Projected from a reference pathway through KEGG orthologs, so not all of it need apply to this organism.

Reaction sequence 1
1) Pyruvate + Thiamin diphosphate => 2-(alpha-Hydroxyethyl)thiamine diphosphate. Pyruvate + Thiamin diphosphate <=> 2-(alpha-Hydroxyethyl)thiamine diphosphate + CO2 (R00014, EC 1.2.4.1). Catalysed by pyruvate dehydrogenase E1 component subunit alpha: pdhA (J0383_08125); pyruvate dehydrogenase E1 component subunit beta: J0383_08525.
2) 2-(alpha-Hydroxyethyl)thiamine diphosphate + Enzyme N6-(lipoyl)lysine <=> [Dihydrolipoyllysine-residue acetyltransferase] S-acetyldihydrolipoyllysine + Thiamin diphosphate (R03270, EC 1.2.4.1). Catalysed by pyruvate dehydrogenase E1 component subunit alpha: pdhA; pyruvate dehydrogenase E1 component subunit beta: J0383_08525.
3) [Dihydrolipoyllysine-residue acetyltransferase] S-acetyldihydrolipoyllysine => Acetyl-CoA + Enzyme N6-(dihydrolipoyl)lysine. Acetyl-CoA + Enzyme N6-(dihydrolipoyl)lysine <=> CoA + [Dihydrolipoyllysine-residue acetyltransferase] S-acetyldihydrolipoyllysine (R02569, EC 2.3.1.12). Catalysed by pyruvate dehydrogenase E2 component (dihydrolipoyllysine-residue acetyltransferase): J0383_08130.
Alternative to steps 1-3: Pyruvate => Acetyl-CoA. Pyruvate + CoA + NAD+ <=> Acetyl-CoA + CO2 + NADH + H+ (R00209, EC 1.2.1.104). Catalysed by pyruvate dehydrogenase E1 component subunit alpha: pdhA; pyruvate dehydrogenase E1 component subunit beta: J0383_08525; dihydrolipoyl dehydrogenase: lpdA (J0383_04565), lpdA (J0383_17940), lpdA (J0383_19265); pyruvate dehydrogenase E2 component (dihydrolipoyllysine-residue acetyltransferase): J0383_08130.
4) Enzyme N6-(dihydrolipoyl)lysine <=> Enzyme N6-(lipoyl)lysine. Enzyme N6-(dihydrolipoyl)lysine + NAD+ <=> Enzyme N6-(lipoyl)lysine + NADH + H+ (R07618, EC 1.8.1.4). Catalysed by dihydrolipoyl dehydrogenase: lpdA.

Reaction sequence 2
1) Octanoyl-[acp] => [Lipoyl-carrier protein E2]-N6-octanoyl-L-lysine. Octanoyl-[acp] + Lipoyl-carrier protein E2 <=> [Lipoyl-carrier protein E2]-N6-octanoyl-L-lysine + Acyl-carrier protein (R12427, EC 2.3.1.181). Catalysed by lipoyl(octanoyl) transferase: lipB (J0383_05940).
2) [Lipoyl-carrier protein E2]-N6-octanoyl-L-lysine => Enzyme N6-(dihydrolipoyl)lysine. [Lipoyl-carrier protein E2]-N6-octanoyl-L-lysine + [Fe-S] cluster scaffold protein carrying a [4Fe-4S]2+ cluster + 2 S-Adenosyl-L-methionine + 2 Reduced [2Fe-2S] ferredoxin + 8 H+ <=> Enzyme N6-(dihydrolipoyl)lysine + [Fe-S] cluster scaffold protein + 2 Hydrogen sulfide + 4 Fe2+ + 2 L-Methionine + 2 5'-Deoxyadenosine + 2 Oxidized [2Fe-2S] ferredoxin (R12423, EC 2.8.1.8). Catalysed by lipoyl synthase: lipA (J0383_14895).
3) From the substrate of step 1: Octanoyl-[acp] => [Glycine cleavage system H]-N6-octanoyl-L-lysine. Octanoyl-[acp] + Glycine cleavage system H <=> [Glycine cleavage system H]-N6-octanoyl-L-lysine + Acyl-carrier protein (R12428, EC 2.3.1.181). Catalysed by lipoyl(octanoyl) transferase: lipB.
4) [Glycine cleavage system H]-N6-octanoyl-L-lysine => Dihydrolipoylprotein. [Glycine cleavage system H]-N6-octanoyl-L-lysine + [Fe-S] cluster scaffold protein carrying a [4Fe-4S]2+ cluster + 2 S-Adenosyl-L-methionine + 2 Reduced [2Fe-2S] ferredoxin + 8 H+ <=> Dihydrolipoylprotein + [Fe-S] cluster scaffold protein + 2 Hydrogen sulfide + 4 Fe2+ + 2 L-Methionine + 2 5'-Deoxyadenosine + 2 Oxidized [2Fe-2S] ferredoxin (R12424, EC 2.8.1.8). Catalysed by lipoyl synthase: lipA.

Reaction sequence 3
1) Glycine + Lipoylprotein <=> [Protein]-S8-aminomethyldihydrolipoyllysine + CO2 (R03425, EC 1.4.4.2). Catalysed by glycine cleavage system P protein (glycine dehydrogenase): gcvP (J0383_13780).
2) [Protein]-S8-aminomethyldihydrolipoyllysine + Tetrahydrofolate <=> Dihydrolipoylprotein + 5,10-Methylenetetrahydrofolate + Ammonia (R04125, EC 2.1.2.10). Catalysed by glycine cleavage system T protein (aminomethyltransferase): gcvT (J0383_02580).
3) Dihydrolipoylprotein <=> Lipoylprotein. Dihydrolipoylprotein + NAD+ <=> Lipoylprotein + NADH + H+ (R03815, EC 1.8.1.4). Catalysed by dihydrolipoyl dehydrogenase: lpdA.
4) From the substrate of step 2: Glycine + Tetrahydrofolate => Ammonia + 5,10-Methylenetetrahydrofolate. Glycine + Tetrahydrofolate + NAD+ <=> 5,10-Methylenetetrahydrofolate + Ammonia + CO2 + NADH + H+ (R01221, EC 1.4.1.27). Catalysed by glycine cleavage system P protein (glycine dehydrogenase): gcvP; dihydrolipoyl dehydrogenase: lpdA; glycine cleavage system T protein (aminomethyltransferase): gcvT; glycine cleavage system H protein: gcvH (J0383_07320).

Further reactions
2-Oxoglutarate + Thiamin diphosphate => 3-Carboxy-1-hydroxypropyl-ThPP. 2-Oxoglutarate + Thiamin diphosphate <=> 3-Carboxy-1-hydroxypropyl-ThPP + CO2 (R00621, EC 1.2.4.2). Catalysed by 2-oxoglutarate dehydrogenase E1 component: J0383_09920.
3-Carboxy-1-hydroxypropyl-ThPP + Enzyme N6-(lipoyl)lysine <=> [Dihydrolipoyllysine-residue succinyltransferase] S-succinyldihydrolipoyllysine + Thiamin diphosphate (R03316, EC 1.2.4.2). Catalysed by 2-oxoglutarate dehydrogenase E1 component: J0383_09920.
Links Thiamin diphosphate + 3-Methyl-2-oxobutanoic acid and 2-Methyl-1-hydroxypropyl-ThPP. 3-Methyl-2-oxobutanoic acid + Thiamin diphosphate <=> 2-Methyl-1-hydroxypropyl-ThPP + CO2 (R07599, EC 1.2.4.4). Catalysed by 2-oxoisovalerate dehydrogenase E1 component: J0383_22940.
Links 2-Methyl-1-hydroxypropyl-ThPP + Enzyme N6-(lipoyl)lysine and Thiamin diphosphate + [Dihydrolipoyllysine-residue (2-methylpropanoyl)transferase] S-(2-methylpropanoyl)dihydrolipoyllysine. 2-Methyl-1-hydroxypropyl-ThPP + Enzyme N6-(lipoyl)lysine <=> [Dihydrolipoyllysine-residue (2-methylpropanoyl)transferase] S-(2-methylpropanoyl)dihydrolipoyllysine + Thiamin diphosphate (R07600, EC 1.2.4.4). Catalysed by 2-oxoisovalerate dehydrogenase E1 component: J0383_22940.
Links Thiamin diphosphate + 4-Methyl-2-oxopentanoate and 3-Methyl-1-hydroxybutyl-ThPP. 4-Methyl-2-oxopentanoate + Thiamin diphosphate <=> 3-Methyl-1-hydroxybutyl-ThPP + CO2 (R07601, EC 1.2.4.4). Catalysed by 2-oxoisovalerate dehydrogenase E1 component: J0383_22940.
Links 3-Methyl-1-hydroxybutyl-ThPP + Enzyme N6-(lipoyl)lysine and Thiamin diphosphate + [Dihydrolipoyllysine-residue (2-methylpropanoyl)transferase] S-(3-methylbutanoyl)dihydrolipoyllysine. 3-Methyl-1-hydroxybutyl-ThPP + Enzyme N6-(lipoyl)lysine <=> [Dihydrolipoyllysine-residue (2-methylpropanoyl)transferase] S-(3-methylbutanoyl)dihydrolipoyllysine + Thiamin diphosphate (R07602, EC 1.2.4.4). Catalysed by 2-oxoisovalerate dehydrogenase E1 component: J0383_22940.
Links Thiamin diphosphate + (S)-3-Methyl-2-oxopentanoic acid and 2-Methyl-1-hydroxybutyl-ThPP. (S)-3-Methyl-2-oxopentanoic acid + Thiamin diphosphate <=> 2-Methyl-1-hydroxybutyl-ThPP + CO2 (R07603, EC 1.2.4.4). Catalysed by 2-oxoisovalerate dehydrogenase E1 component: J0383_22940.
Links 2-Methyl-1-hydroxybutyl-ThPP + Enzyme N6-(lipoyl)lysine and Thiamin diphosphate + [Dihydrolipoyllysine-residue (2-methylpropanoyl)transferase] S-(2-methylbutanoyl)dihydrolipoyllysine. 2-Methyl-1-hydroxybutyl-ThPP + Enzyme N6-(lipoyl)lysine <=> [Dihydrolipoyllysine-residue (2-methylpropanoyl)transferase] S-(2-methylbutanoyl)dihydrolipoyllysine + Thiamin diphosphate (R07604, EC 1.2.4.4). Catalysed by 2-oxoisovalerate dehydrogenase E1 component: J0383_22940.
[Dihydrolipoyllysine-residue succinyltransferase] S-glutaryldihydrolipoyllysine => Enzyme N6-(dihydrolipoyl)lysine + Glutaryl-CoA. Glutaryl-CoA + Enzyme N6-(dihydrolipoyl)lysine <=> CoA + [Dihydrolipoyllysine-residue succinyltransferase] S-glutaryldihydrolipoyllysine (R02571, EC 2.3.1.61). Catalysed by 2-oxoglutarate dehydrogenase E2 component (dihydrolipoamide succinyltransferase): odhB (J0383_09925), J0383_16295.
[Dihydrolipoyllysine-residue succinyltransferase] S-succinyldihydrolipoyllysine => Succinyl-CoA + Enzyme N6-(dihydrolipoyl)lysine. Succinyl-CoA + Enzyme N6-(dihydrolipoyl)lysine <=> CoA + [Dihydrolipoyllysine-residue succinyltransferase] S-succinyldihydrolipoyllysine (R02570, EC 2.3.1.61). Catalysed by 2-oxoglutarate dehydrogenase E2 component (dihydrolipoamide succinyltransferase): odhB, J0383_16295.

The pathway described above: Lipoic acid metabolism - Flavobacterium endoglycinae
KEGG pathway fen00785
Class: Metabolism > Metabolism of cofactors and vitamins

Modules complete in this genome
Glycine cleavage system (M00621)
Pyruvate oxidation, pyruvate => acetyl-CoA (M00307)
Lipoic acid biosynthesis, plants and bacteria, octanoyl-ACP => dihydrolipoyl-E2/H (M00881)
